# RNA processing > organelle machinery > ribonuclease activities > polynucleotide phosphorylase (PNP)

Organism: Triticum dicoccoides
Source: MapMan bin assignment (PLAZA 5.0)

Genes assigned to this bin (4):
TRIDC6BG041310, TRIDC2BG036270, TRIDC2AG035000, TRIDC6AG034660

Identifier: 16.11.1.1
Parent bin: RNA processing > organelle machinery > ribonuclease activities
